Organism: Athelia psychrophila. Proteins placed by automatic annotation (unreviewed entries).

Other members. Genes: FIBSPDRAFT_1041999 (A0A166N0G1)

Pathway: iron-sulfur cluster biosynthesis (cofactor biosynthesis) in Athelia psychrophila.
